Thiamine diphosphate biosynthesis in Pandoraea iniqua

Class: Cofactor biosynthesis. Proteins placed by automatic annotation (unreviewed entries).

Sub-pathway: thiamine diphosphate from thiamine phosphate
Step 1 of 1: thiamine-phosphate kinase (EC 2.7.4.16). Genes: thiL (PIN31115_04769, A0A5E4YWB0)
  thiamine phosphate + ATP = thiamine diphosphate + ADP [RHEA:15913]

Not placed at a step:
Member: phosphomethylpyrimidine synthase (EC 4.1.99.17). Genes: thiC (PIN31115_04582, A0A5E4XY78)
  5-amino-1-(5-phospho-beta-D-ribosyl)imidazole + S-adenosyl-L-methionine = 4-amino-2-methyl-5-(phosphooxymethyl)pyrimidine + CO + 5'-deoxyadenosine + formate + L-methionine + 3 H(+) [RHEA:24840]
Member: thiazole synthase (EC 2.8.1.10). Genes: thiG (PIN31115_05408, A0A5E4ZCU6)
  [ThiS sulfur-carrier protein]-C-terminal-Gly-aminoethanethioate + 2-iminoacetate + 1-deoxy-D-xylulose 5-phosphate = [ThiS sulfur-carrier protein]-C-terminal Gly-Gly + 2-[(2R,5Z)-2-carboxy-4-methylthiazol-5(2H)-ylidene]ethyl phosphate + 2 H2O + H(+) [RHEA:26297]
Other members. Genes: PIN31115_04862 (A0A5E4YZP6), PIN31115_05185 (A0A5E4Z9I1)
